A KEGG organism pathway
Organism: Megamonas hypermegale (Prokaryotes > Bacteria > other Bacillota > Megamonas)
The steps and any description are KEGG's general ones. This genome's genes are matched to them by orthology.

[Reactions]
* Phenylacetic acid => Phenylacetyl-CoA. ATP + Phenylacetic acid + CoA <=> AMP + Diphosphate + Phenylacetyl-CoA (R02539, EC 6.2.1.30). Catalysed by phenylacetate-CoA ligase: MHY_29000.
* 2-(1,2-Epoxy-1,2-dihydrophenyl)acetyl-CoA <=> 2-Oxepin-2(3H)-ylideneacetyl-CoA (R09837, EC 5.3.3.18). Catalysed by 2-(1,2-epoxy-1,2-dihydrophenyl)acetyl-CoA isomerase: MHY_28380.
* 3-Oxo-5,6-dehydrosuberyl-CoA => 5-Carboxy-2-pentenoyl-CoA. 3-Oxo-5,6-dehydrosuberyl-CoA + CoA <=> 5-Carboxy-2-pentenoyl-CoA + Acetyl-CoA (R09839, EC 2.3.1.223). Catalysed by 2-(1,2-epoxy-1,2-dihydrophenyl)acetyl-CoA isomerase: MHY_28380.
* D-Phenylalanine <=> Phenylpyruvate. D-Phenylalanine + 2-Oxoglutarate <=> Phenylpyruvate + D-Glutamate (R01582, EC 2.6.1.21). Catalysed by D-alanine transaminase: MHY_26270.

Name of this pathway: Phenylalanine metabolism - Megamonas hypermegale
KEGG pathway mhg00360
Class: Metabolism > Amino acid metabolism
